# Glycosaminoglycan biosynthesis - chondroitin sulfate / dermatan sulfate - Phocoena sinus (vaquita)
KEGG pathway psiu00532
Organism: Phocoena sinus (vaquita) (Eukaryotes > Animals > Mammals > Artiodactyla)
Projected from a reference pathway through KEGG orthologs, so not all of it need apply to this organism.
Class: Metabolism > Glycan biosynthesis and metabolism

Glycosaminoglycan biosynthesis, linkage tetrasaccharide (module M00057, complete in this genome):
Step 1: [Protein]-L-serine => (Xyl)1 (Ser)1. UDP-D-xylose + [Protein]-L-serine <=> UDP + G00154 (R05925, EC 2.4.2.26). Catalysed by protein xylosyltransferase: XYLT1 (116740172), XYLT2 (116745453).
Step 2: (Xyl)1 (Ser)1 => (Gal)1 (Xyl)1 (Ser)1. UDP-D-galactose + G00154 <=> UDP + G00155 (R05926, EC 2.4.1.133). Catalysed by xylosylprotein 4-beta-galactosyltransferase: B4GALT7 (116751432).
Step 3: (Gal)1 (Xyl)1 (Ser)1 => (Gal)2 (Xyl)1 (Ser)1. UDP-D-galactose + G00155 <=> UDP + G00156 (R05927, EC 2.4.1.134). Catalysed by galactosylxylosylprotein 3-beta-galactosyltransferase: B3GALT6 (116756707).
Step 4: (Gal)2 (Xyl)1 (Ser)1 => (Gal)2 (GlcA)1 (Xyl)1 (Ser)1. UDP-D-glucuronate + G00156 <=> UDP + G00157 (R05928, EC 2.4.1.135). Catalysed by galactosylgalactosylxylosylprotein 3-beta-glucuronosyltransferase 3: B3GAT3 (116758116).

Glycosaminoglycan biosynthesis, chondroitin sulfate backbone (module M00058, complete in this genome):
Step 1: (Gal)2 (GlcA)1 (Xyl)1 (Ser)1 => (Gal)2 (GalNAc)1 (GlcA)1 (Xyl)1 (Ser)1. UDP-N-acetyl-D-galactosamine + G00157 <=> UDP + G00158 (R05929, EC 2.4.1.174). Catalysed by chondroitin sulfate N-acetylgalactosaminyltransferase 1/2: CSGALNACT2 (116741260), CSGALNACT1 (116746869).
Step 2: (Gal)2 (GalNAc)1 (GlcA)1 (Xyl)1 (Ser)1 => (Gal)2 (GalNAc)1 (GlcA)2 (Xyl)1 (Ser)1. UDP-D-glucuronate + G00158 <=> UDP + G00159 (R05931, EC 2.4.1.226). Catalysed by chondroitin polymerizing factor: CHPF (116756855); chondroitin polymerizing factor 2: CHPF2 (116759256); chondroitin sulfate synthase: CHSY1 (116748499), CHSY3 (116752014).
Step 3: (Gal)2 (GalNAc)1 (GlcA)2 (Xyl)1 (Ser)1 => (Gal)2 (GalNAc)2 (GlcA)2 (Xyl)1 (Ser)1. UDP-N-acetyl-D-galactosamine + G00159 <=> UDP + G00160 (R05932, EC 2.4.1.175). Catalysed by chondroitin polymerizing factor: CHPF; chondroitin sulfate synthase: CHSY1, CHSY3.

Further reactions:
* Chondroitin <=> Dermatan (R04104, EC 5.1.3.19). Catalysed by chondroitin-glucuronate 5-epimerase: DSEL (116739240), DSE (116763186).

Other genes on the map:
* CHST11 (116761082): carbohydrate sulfotransferase 11 isoform X1 [K01017; EC 2.8.2.5]
* CHST3 (116741429): carbohydrate sulfotransferase 3 [K01020; EC 2.8.2.17]
* UST (116763722): dermatan/chondrotin sulfate uronyl 2-O-sulfotransferase UST [K03193; EC 2.8.2.-]
* CHST12 (116740553): carbohydrate sulfotransferase 12 [K04742; EC 2.8.2.5]
* CHST7 (116747420): carbohydrate sulfotransferase 7 [K04743; EC 2.8.2.17]
* CHST13 (116762730): carbohydrate sulfotransferase 13 isoform X1 [K07779; EC 2.8.2.5]
* CHST14 (116750008): carbohydrate sulfotransferase 14 [K08105; EC 2.8.2.35]
* CHST15 (116741989): carbohydrate sulfotransferase 15 [K08106; EC 2.8.2.33]

Modules complete in this genome:
* Glycosaminoglycan biosynthesis, linkage tetrasaccharide (M00057)
* Glycosaminoglycan biosynthesis, chondroitin sulfate backbone (M00058)
